# Cell cycle organisation > mitosis and meiosis > chromosome segregation

Organism: Arabidopsis thaliana
Source: MapMan bin assignment (PLAZA 5.0)

Cell cycle organisation > mitosis and meiosis > chromosome segregation > prospindle assembly factor (TPX2) (1):
TPX2

Cell cycle organisation > mitosis and meiosis > chromosome segregation > centromere assembly and maintenance (7):
- AT4G39630 (translation initiation factor)
- AT5G02520 (dentin sialophosphoprotein-like protein)
- AUR3 (ataurora3)
- GIP1
- GIP2 (mitotic-spindle organizing 1B-like protein (DUF3743))
- HTR12 (Histone superfamily protein)
- WYR (inner centromere protein, ARK-binding region protein)

Cell cycle organisation > mitosis and meiosis > chromosome segregation > kinetochore proteins (7):
CENP-C AT5G01570 AT3G08880 AT1G61000 AT3G48210 MIS12 AT3G54630

Cell cycle organisation > mitosis and meiosis > chromosome segregation > microtubule destabilizing motor protein (Kinesin-13) (2):
AT3G16060 KINESIN-13A

Identifier: 13.3.2
Parent bin: Cell cycle organisation > mitosis and meiosis
Child terms with annotated genes: Cell cycle organisation > mitosis and meiosis > chromosome segregation > prospindle assembly factor (TPX2) (1); Cell cycle organisation > mitosis and meiosis > chromosome segregation > centromere assembly and maintenance (7); Cell cycle organisation > mitosis and meiosis > chromosome segregation > kinetochore proteins (7); Cell cycle organisation > mitosis and meiosis > chromosome segregation > microtubule destabilizing motor protein (Kinesin-13) (2)
